# Ascorbate and aldarate metabolism - Lacticaseibacillus zeae
KEGG pathway lze00053
Organism: Lacticaseibacillus zeae (Prokaryotes > Bacteria > Bacilli > Lacticaseibacillus)
Genes are placed on KEGG's reference pathway by orthology. The organism may not use every step.
Class: Metabolism > Carbohydrate metabolism

## Reactions
beta-D-Glucuronoside => D-Glucuronate. H2O + beta-D-Glucuronoside <=> D-Glucuronate + Alcohol (R01478, EC 3.2.1.31). Catalysed by beta-glucuronidase: uidA (KG087_00160).
Ascorbate => L-Ascorbate 6-phosphate. Protein N(pi)-phospho-L-histidine + Ascorbate <=> Protein histidine + L-Ascorbate 6-phosphate (R07671, EC 2.7.1.194). Catalysed by ascorbate PTS system EIIC component: KG087_00820.
